Phenylalanine metabolism - Paracoccus methylovorus
KEGG pathway pmeh00360
Organism: Paracoccus methylovorus (Prokaryotes > Bacteria > Alphaproteobacteria > Paracoccus)
The steps and any description are KEGG's general ones. This genome's genes are matched to them by orthology.
Class: Metabolism > Amino acid metabolism

[Phenylacetate degradation, phenylaxetate => acetyl-CoA/succinyl-CoA (module M00878, partly present)]
(1) Phenylacetic acid => Phenylacetyl-CoA. ATP + Phenylacetic acid + CoA <=> AMP + Diphosphate + Phenylacetyl-CoA (R02539, EC 6.2.1.30). Catalysed by phenylacetate-CoA ligase: paaF (JWJ88_11785).
(2) Phenylacetyl-CoA => 2-(1,2-Epoxy-1,2-dihydrophenyl)acetyl-CoA. Phenylacetyl-CoA + Oxygen + NADPH + H+ <=> 2-(1,2-Epoxy-1,2-dihydrophenyl)acetyl-CoA + H2O + NADP+ (R09838, EC 1.14.13.149). Catalysed by ring-1,2-phenylacetyl-CoA epoxidase subunit PaaA: paaA (JWJ88_11745); ring-1,2-phenylacetyl-CoA epoxidase subunit PaaB: paaB (JWJ88_11750); ring-1,2-phenylacetyl-CoA epoxidase subunit PaaC: paaC (JWJ88_11755); ring-1,2-phenylacetyl-CoA epoxidase subunit PaaD: paaJ (JWJ88_11760); ring-1,2-phenylacetyl-CoA epoxidase subunit PaaE: paaK (JWJ88_11765).
(3) 2-(1,2-Epoxy-1,2-dihydrophenyl)acetyl-CoA <=> 2-Oxepin-2(3H)-ylideneacetyl-CoA (R09837, EC 5.3.3.18). Catalysed by 2-(1,2-epoxy-1,2-dihydrophenyl)acetyl-CoA isomerase: paaB (JWJ88_11795), JWJ88_06410.
(4) 2-Oxepin-2(3H)-ylideneacetyl-CoA => 3-Oxo-5,6-dehydrosuberyl-CoA semialdehyde. 2-Oxepin-2(3H)-ylideneacetyl-CoA + H2O <=> 3-Oxo-5,6-dehydrosuberyl-CoA semialdehyde (R09836, EC 3.3.2.12). Catalysed by oxepin-CoA hydrolase / 3-oxo-5,6-dehydrosuberyl-CoA semialdehyde dehydrogenase: paaZ (JWJ88_11775).
(5) 3-Oxo-5,6-dehydrosuberyl-CoA semialdehyde => 3-Oxo-5,6-dehydrosuberyl-CoA. 3-Oxo-5,6-dehydrosuberyl-CoA semialdehyde + NADP+ + H2O <=> 3-Oxo-5,6-dehydrosuberyl-CoA + NADPH + H+ (R09820, EC 1.2.1.91). Catalysed by oxepin-CoA hydrolase / 3-oxo-5,6-dehydrosuberyl-CoA semialdehyde dehydrogenase: paaZ.
(6) 3-Oxo-5,6-dehydrosuberyl-CoA => 5-Carboxy-2-pentenoyl-CoA. 3-Oxo-5,6-dehydrosuberyl-CoA + CoA <=> 5-Carboxy-2-pentenoyl-CoA + Acetyl-CoA (R09839, EC 2.3.1.223). Catalysed by 2-(1,2-epoxy-1,2-dihydrophenyl)acetyl-CoA isomerase: paaB, JWJ88_06410.
(7) 5-Carboxy-2-pentenoyl-CoA => (3S)-3-Hydroxyadipyl-CoA. Reaction R06942. No gene is listed for this step.
(8) (3S)-3-Hydroxyadipyl-CoA => 3-Oxoadipyl-CoA. (3S)-3-Hydroxyadipyl-CoA + NAD+ <=> 3-Oxoadipyl-CoA + NADH + H+ (R06941, EC 1.1.1.157). Catalysed by 3-hydroxybutyryl-CoA dehydrogenase: JWJ88_11325, JWJ88_01200.
(9) 3-Oxoadipyl-CoA => Succinyl-CoA. Reaction R00829. No gene is listed for this step.

[Further reactions]
- trans-Cinnamate => cis-3-(3-Carboxyethenyl)-3,5-cyclohexadiene-1,2-diol. trans-Cinnamate + Oxygen + NADH + H+ <=> cis-3-(3-Carboxyethenyl)-3,5-cyclohexadiene-1,2-diol + NAD+ (R06783, EC 1.14.12.19). Catalysed by 3-phenylpropionate/trans-cinnamate dioxygenase ferredoxin reductase component: JWJ88_08890.
- Phenylpropanoate => cis-3-(Carboxy-ethyl)-3,5-cyclo-hexadiene-1,2-diol. Phenylpropanoate + Oxygen + NADH + H+ <=> cis-3-(Carboxy-ethyl)-3,5-cyclo-hexadiene-1,2-diol + NAD+ (R06782, EC 1.14.12.19). Catalysed by 3-phenylpropionate/trans-cinnamate dioxygenase ferredoxin reductase component: JWJ88_08890.
- Phenylacetyl-CoA => Phenylacetic acid. Phenylacetyl-CoA + H2O <=> Phenylacetic acid + CoA (R09840, EC 3.1.2.-). Catalysed by acyl-CoA thioesterase: paaI (JWJ88_11790).
- Phenylpyruvate <=> L-Phenylalanine. L-Phenylalanine + 2-Oxoglutarate <=> Phenylpyruvate + L-Glutamate (R00694, EC 2.6.1.1, 2.6.1.9). Catalysed by aspartate aminotransferase: JWJ88_03435; aspartate aminotransferase: JWJ88_02290; histidinol-phosphate aminotransferase: JWJ88_12370, JWJ88_02405, JWJ88_05310.
- D-Phenylalanine => Phenylpyruvate. D-Phenylalanine + H2O + Quinone <=> Phenylpyruvate + Ammonia + Hydroquinone (R01374, EC 1.4.5.1). Catalysed by D-amino-acid dehydrogenase: JWJ88_07295.
- D-Phenylalanine <=> Phenylpyruvate. D-Phenylalanine + 2-Oxoglutarate <=> Phenylpyruvate + D-Glutamate (R01582, EC 2.6.1.21). Catalysed by D-alanine transaminase: JWJ88_07330.
- 2-Phenylacetamide => Phenylacetic acid. 2-Phenylacetamide + H2O <=> Phenylacetic acid + Ammonia (R02540, EC 3.5.1.4). Catalysed by amidase: JWJ88_15220, JWJ88_18790, JWJ88_12165.
- L-Phenylalanine => 2-Phenylacetamide. L-Phenylalanine + Oxygen <=> 2-Phenylacetamide + CO2 (R00698, EC 1.11.1.21). Catalysed by catalase-peroxidase: katG (JWJ88_01475).
